Organism: Phalaenopsis equestris
Source: PlantRegMap (part 2 of 2)

Genes with the motif in their promoter, continued:
PEQU_23690 PEQU_02521 PEQU_37240 PEQU_00221 PEQU_04707 PEQU_17646 PEQU_21256 PEQU_39427 PEQU_41786 PEQU_26653 PEQU_13563 PEQU_07054 PEQU_14366 PEQU_19477 PEQU_37503 PEQU_20559 PEQU_17334 PEQU_01075 PEQU_28651 PEQU_06271 PEQU_30441 PEQU_35924 PEQU_03623 PEQU_36904 PEQU_23804
PEQU_15312 PEQU_13853 PEQU_13669 PEQU_27453 PEQU_09886 PEQU_39387 PEQU_38975 PEQU_22001 PEQU_03899 PEQU_16088 PEQU_35595 PEQU_06528 PEQU_07178 PEQU_11715 PEQU_05664 PEQU_28061 PEQU_00294 PEQU_25323 PEQU_19667 PEQU_41523 PEQU_18129 PEQU_07835 PEQU_06815 PEQU_37068 PEQU_04356
PEQU_30162 PEQU_34373 PEQU_26472 PEQU_19593 PEQU_03221 PEQU_14453 PEQU_42042 PEQU_34093 PEQU_01568 PEQU_38275 PEQU_18664 PEQU_30033 PEQU_01103 PEQU_13787 PEQU_18967 PEQU_00971 PEQU_07319 PEQU_11636 PEQU_21229 PEQU_23678 PEQU_34130 PEQU_14865 PEQU_04678 PEQU_31425 PEQU_00121
PEQU_01051 PEQU_07153 PEQU_02359 PEQU_09665 PEQU_04238 PEQU_28101 PEQU_10989 PEQU_14187 PEQU_00677 PEQU_34516 PEQU_26740 PEQU_29269 PEQU_31948 PEQU_05117 PEQU_41589 PEQU_02910 PEQU_37886 PEQU_34040 PEQU_08540 PEQU_13598 PEQU_21899 PEQU_10016 PEQU_31367 PEQU_19833 PEQU_39817
PEQU_05031 PEQU_29488 PEQU_21201 PEQU_16155 PEQU_30909 PEQU_42172 PEQU_05672 PEQU_04739 PEQU_31515 PEQU_42060 PEQU_17005 PEQU_21420 PEQU_07650 PEQU_25037 PEQU_16563 PEQU_18545 PEQU_04343 PEQU_38000 PEQU_10445 PEQU_26906 PEQU_13251 PEQU_39878 PEQU_16034 PEQU_10992 PEQU_22429
PEQU_13713 PEQU_03802 PEQU_34812 PEQU_02678 PEQU_40270 PEQU_05993 PEQU_30596 PEQU_34073 PEQU_28819 PEQU_12192 PEQU_08893 PEQU_31690 PEQU_06913 PEQU_23286 PEQU_11132 PEQU_39315 PEQU_41449 PEQU_13253 PEQU_17641 PEQU_20194 PEQU_10638 PEQU_21205 PEQU_12666 PEQU_36122 PEQU_17039
PEQU_26485 PEQU_37301 PEQU_35407 PEQU_11868 PEQU_03658 PEQU_16541 PEQU_13429 PEQU_15028 PEQU_14300 PEQU_11433 PEQU_20785 PEQU_40222 PEQU_10997 PEQU_05249 PEQU_07598 PEQU_26451 PEQU_37305 PEQU_31537 PEQU_42077 PEQU_13034 PEQU_03929 PEQU_34722 PEQU_25459 PEQU_13603 PEQU_38415
PEQU_05512 PEQU_23698 PEQU_13585 PEQU_09033 PEQU_28903 PEQU_13681 PEQU_12778 PEQU_15817 PEQU_27192 PEQU_37502 PEQU_10236 PEQU_20259 PEQU_39979 PEQU_33151 PEQU_18394 PEQU_38894 PEQU_23859 PEQU_28940 PEQU_14884 PEQU_17970 PEQU_04629 PEQU_01592 PEQU_22489 PEQU_12940 PEQU_17573
PEQU_30648 PEQU_08066 PEQU_04483 PEQU_24548 PEQU_21479 PEQU_13445 PEQU_30364 PEQU_00735 PEQU_03590 PEQU_07712 PEQU_23424 PEQU_40153 PEQU_25836 PEQU_05044 PEQU_13158 PEQU_39090 PEQU_05989 PEQU_10866 PEQU_03596 PEQU_04070 PEQU_04049 PEQU_02391 PEQU_00493 PEQU_26990 PEQU_19661
PEQU_06598 PEQU_19867 PEQU_13444 PEQU_25687 PEQU_04490 PEQU_04832 PEQU_06998 PEQU_03686 PEQU_10647 PEQU_04861 PEQU_21495 PEQU_00920 PEQU_13549 PEQU_20665 PEQU_05785 PEQU_01340 PEQU_07706 PEQU_07937 PEQU_31886 PEQU_33670 PEQU_23755 PEQU_20923 PEQU_32215 PEQU_16152 PEQU_17861
PEQU_29948 PEQU_17977 PEQU_41049 PEQU_41055 PEQU_11654 PEQU_32803 PEQU_29756 PEQU_10620 PEQU_18928 PEQU_10118 PEQU_41625 PEQU_03688 PEQU_18230 PEQU_00967 PEQU_17565 PEQU_36209 PEQU_18857 PEQU_38469 PEQU_01182 PEQU_21817 PEQU_30085 PEQU_18159 PEQU_35571 PEQU_09321 PEQU_11335
PEQU_08537 PEQU_05476 PEQU_14846 PEQU_21321 PEQU_15193 PEQU_10793 PEQU_05571 PEQU_13040 PEQU_14737 PEQU_37463 PEQU_29869 PEQU_25853 PEQU_08060 PEQU_06486 PEQU_16377 PEQU_08406 PEQU_12521 PEQU_06560 PEQU_31803 PEQU_24642 PEQU_08101 PEQU_10354 PEQU_11247 PEQU_11225 PEQU_35473
PEQU_13753 PEQU_10467 PEQU_38451 PEQU_19301 PEQU_10349 PEQU_24363 PEQU_41576 PEQU_14480 PEQU_11157 PEQU_39303 PEQU_08571 PEQU_12285 PEQU_00860 PEQU_28338 PEQU_21029 PEQU_26224 PEQU_35514 PEQU_07830 PEQU_29529 PEQU_28770 PEQU_16041 PEQU_41010 PEQU_00352 PEQU_15602 PEQU_12052
PEQU_32287 PEQU_15792 PEQU_08679 PEQU_04441 PEQU_23338 PEQU_36843 PEQU_18124 PEQU_05557 PEQU_29527 PEQU_18972 PEQU_19260 PEQU_05564 PEQU_30907 PEQU_27719 PEQU_05996 PEQU_11812 PEQU_26071 PEQU_23642 PEQU_00819 PEQU_32752 PEQU_34263 PEQU_13866 PEQU_01724 PEQU_14888 PEQU_18282
PEQU_39216 PEQU_14566 PEQU_11527 PEQU_38964 PEQU_30572 PEQU_05185 PEQU_30075 PEQU_07810 PEQU_06086 PEQU_10941 PEQU_20827 PEQU_26243 PEQU_42000 PEQU_08722 PEQU_38388 PEQU_23817 PEQU_40075 PEQU_41498 PEQU_09854 PEQU_05628 PEQU_41710 PEQU_05048 PEQU_20581 PEQU_07816 PEQU_30038
PEQU_04314 PEQU_03671 PEQU_17906 PEQU_28301 PEQU_05241 PEQU_07166 PEQU_18641 PEQU_34294 PEQU_04740 PEQU_33697 PEQU_35310 PEQU_41334 PEQU_25296 PEQU_15424 PEQU_35774 PEQU_01714 PEQU_09621 PEQU_23566 PEQU_30646 PEQU_39560 PEQU_06159 PEQU_24589 PEQU_02962 PEQU_21337 PEQU_02951
PEQU_26176 PEQU_13370 PEQU_18809 PEQU_14336 PEQU_01879 PEQU_02068 PEQU_13066 PEQU_31107 PEQU_21238 PEQU_06284 PEQU_16953 PEQU_05397 PEQU_36660 PEQU_05709 PEQU_09083 PEQU_05866 PEQU_16819 PEQU_05192 PEQU_15998 PEQU_41823 PEQU_41809 PEQU_25542 PEQU_34179 PEQU_15043 PEQU_09544
PEQU_23697 PEQU_00280 PEQU_32285 PEQU_12381 PEQU_31762 PEQU_28889 PEQU_03442 PEQU_08642 PEQU_04653 PEQU_21556 PEQU_27753 PEQU_02976 PEQU_00232 PEQU_42239 PEQU_12034 PEQU_33017 PEQU_01505 PEQU_34272 PEQU_10914 PEQU_24530 PEQU_06965 PEQU_24463 PEQU_11175 PEQU_18953 PEQU_38934
PEQU_15899 PEQU_33404 PEQU_30990 PEQU_02250 PEQU_06139 PEQU_12508 PEQU_20629 PEQU_01116 PEQU_13988 PEQU_02006 PEQU_00347 PEQU_03863 PEQU_14540 PEQU_18092 PEQU_04603 PEQU_00409 PEQU_12961 PEQU_32425 PEQU_27938 PEQU_21220 PEQU_16179 PEQU_11629 PEQU_17439 PEQU_02928 PEQU_12980
PEQU_35997 PEQU_23259 PEQU_00947 PEQU_01102 PEQU_06362 PEQU_33860 PEQU_09591 PEQU_40721 PEQU_05587 PEQU_17268 PEQU_01445 PEQU_34006 PEQU_32252 PEQU_30653 PEQU_07260 PEQU_35317 PEQU_32506 PEQU_37993 PEQU_36573 PEQU_14798 PEQU_10999 PEQU_06809 PEQU_12338 PEQU_12807 PEQU_13748
PEQU_30924 PEQU_07726 PEQU_14708 PEQU_08202 PEQU_06662 PEQU_19349 PEQU_19238 PEQU_02633 PEQU_01410 PEQU_18317 PEQU_05290 PEQU_24834 PEQU_23002 PEQU_39138 PEQU_05202 PEQU_07968 PEQU_03544 PEQU_17603 PEQU_39904 PEQU_03797 PEQU_13447 PEQU_03121 PEQU_16171 PEQU_10984 PEQU_23271
PEQU_19955 PEQU_16073 PEQU_41788 PEQU_38692 PEQU_10515 PEQU_09529 PEQU_09802 PEQU_39686 PEQU_04657 PEQU_31792 PEQU_16303 PEQU_09101 PEQU_18326 PEQU_04901 PEQU_24122 PEQU_18313 PEQU_14405 PEQU_26172 PEQU_24730 PEQU_07809 PEQU_39991 PEQU_19992 PEQU_12665 PEQU_33627 PEQU_01100
PEQU_08489 PEQU_14905 PEQU_31364 PEQU_28292 PEQU_14378 PEQU_12675 PEQU_38208 PEQU_38872 PEQU_34984 PEQU_20075 PEQU_06193 PEQU_20116 PEQU_15304 PEQU_10337 PEQU_37254 PEQU_14151 PEQU_08580 PEQU_26861 PEQU_05028 PEQU_07340 PEQU_08802 PEQU_22684 PEQU_04721 PEQU_34903 PEQU_08495
PEQU_12826 PEQU_01404 PEQU_32112 PEQU_24884 PEQU_19328 PEQU_28135 PEQU_24695 PEQU_20656 PEQU_23318 PEQU_28649 PEQU_00039 PEQU_31324 PEQU_39816 PEQU_03559 PEQU_04078 PEQU_31666 PEQU_00496 PEQU_25177 PEQU_04841 PEQU_07452 PEQU_04928 PEQU_20937 PEQU_04361 PEQU_03478 PEQU_30304
PEQU_13873 PEQU_40259 PEQU_33465 PEQU_05585 PEQU_03639 PEQU_02125 PEQU_06000 PEQU_09436 PEQU_14799 PEQU_12969 PEQU_00308 PEQU_09450 PEQU_03379 PEQU_00953 PEQU_03419 PEQU_18856 PEQU_27970 PEQU_16375 PEQU_31789 PEQU_07767 PEQU_42055 PEQU_03691 PEQU_01516 PEQU_36699 PEQU_19649
PEQU_12037 PEQU_04597 PEQU_05648 PEQU_22770 PEQU_27205 PEQU_33216 PEQU_24125 PEQU_40073 PEQU_25813 PEQU_01097 PEQU_18949 PEQU_11155 PEQU_03031 PEQU_15356 PEQU_11309 PEQU_12139 PEQU_00922 PEQU_24582 PEQU_40042 PEQU_39853 PEQU_13362 PEQU_19371 PEQU_35882 PEQU_26561 PEQU_07723
PEQU_38752 PEQU_04974 PEQU_18417 PEQU_23612 PEQU_06329 PEQU_03135 PEQU_13491 PEQU_23484 PEQU_21968 PEQU_21421 PEQU_38916 PEQU_41401 PEQU_12093 PEQU_02977 PEQU_01018 PEQU_02135 PEQU_26070 PEQU_40818 PEQU_09180 PEQU_41981 PEQU_29022 PEQU_11359 PEQU_05924 PEQU_23582 PEQU_11479
PEQU_15347 PEQU_05830 PEQU_27901 PEQU_32066 PEQU_41100 PEQU_05825 PEQU_22644 PEQU_08793 PEQU_40552 PEQU_06090 PEQU_02273 PEQU_02132 PEQU_06719 PEQU_35027 PEQU_38948 PEQU_06557 PEQU_35772 PEQU_35922 PEQU_35630 PEQU_18832 PEQU_21750 PEQU_29955 PEQU_30005 PEQU_12883 PEQU_06551
PEQU_22025 PEQU_10318 PEQU_11697 PEQU_28235 PEQU_07759 PEQU_29873 PEQU_19663 PEQU_05809 PEQU_20038 PEQU_31870 PEQU_05143 PEQU_21760 PEQU_06536 PEQU_17729 PEQU_38359 PEQU_06457 PEQU_00636 PEQU_38321 PEQU_20646 PEQU_01609 PEQU_04367 PEQU_05658 PEQU_37955 PEQU_28753 PEQU_16332
PEQU_26336 PEQU_21270 PEQU_00612 PEQU_32374 PEQU_15615 PEQU_06129 PEQU_11248 PEQU_07945 PEQU_30560 PEQU_39079 PEQU_38978 PEQU_28017 PEQU_23937 PEQU_07115 PEQU_41417 PEQU_13037 PEQU_19369 PEQU_37433 PEQU_00665 PEQU_13981 PEQU_33152 PEQU_38104 PEQU_13464 PEQU_07354 PEQU_31638
PEQU_06059 PEQU_17734 PEQU_09447 PEQU_34342 PEQU_27088 PEQU_21727 PEQU_12023 PEQU_18930 PEQU_21119 PEQU_00743 PEQU_41945 PEQU_06172 PEQU_21302 PEQU_14809 PEQU_29915 PEQU_09049 PEQU_00639 PEQU_18127 PEQU_33576 PEQU_27178 PEQU_12664 PEQU_09884 PEQU_00979 PEQU_10901 PEQU_11355
PEQU_27198 PEQU_07734 PEQU_18992 PEQU_26147 PEQU_08990 PEQU_17548 PEQU_03413 PEQU_39504 PEQU_08576 PEQU_41918 PEQU_08228 PEQU_16975 PEQU_14212 PEQU_21332 PEQU_13545 PEQU_30569 PEQU_31990 PEQU_34159 PEQU_22409 PEQU_14346 PEQU_08106 PEQU_33375 PEQU_21387 PEQU_10341 PEQU_04594
PEQU_02259 PEQU_06415 PEQU_24802 PEQU_25894 PEQU_35283 PEQU_16197 PEQU_24120 PEQU_29321 PEQU_09289 PEQU_24993 PEQU_06378 PEQU_03424 PEQU_40679 PEQU_11438 PEQU_13452 PEQU_34253 PEQU_18827 PEQU_04801 PEQU_00029 PEQU_03285 PEQU_41881 PEQU_37505 PEQU_09514 PEQU_35943 PEQU_10209
PEQU_19668 PEQU_01878 PEQU_22710 PEQU_15072 PEQU_11522 PEQU_33446 PEQU_00075 PEQU_15646 PEQU_00775 PEQU_02169 PEQU_15394 PEQU_06761 PEQU_28411 PEQU_32273 PEQU_35194 PEQU_08011 PEQU_19730 PEQU_11896 PEQU_04318 PEQU_02058 PEQU_30280 PEQU_07666 PEQU_12524 PEQU_29230 PEQU_25893
PEQU_16648 PEQU_32669 PEQU_13621 PEQU_19037 PEQU_40637 PEQU_13826 PEQU_09933 PEQU_03090 PEQU_05742 PEQU_03903 PEQU_00331 PEQU_01459 PEQU_24778 PEQU_10980 PEQU_04004 PEQU_00764 PEQU_20946 PEQU_01312 PEQU_40855 PEQU_18585 PEQU_03841 PEQU_23414 PEQU_20515 PEQU_00584 PEQU_09034
PEQU_00680 PEQU_03934 PEQU_01262 PEQU_07408 PEQU_34779 PEQU_22978 PEQU_17021 PEQU_41743 PEQU_38701 PEQU_12147 PEQU_36015 PEQU_01622 PEQU_02448 PEQU_14991 PEQU_04205 PEQU_11284 PEQU_24215 PEQU_20035 PEQU_22331 PEQU_04834 PEQU_02681 PEQU_05653 PEQU_09012 PEQU_10528 PEQU_25398
PEQU_29602 PEQU_23073 PEQU_03684 PEQU_36124 PEQU_03769 PEQU_38481 PEQU_25849 PEQU_41301 PEQU_06540 PEQU_03355 PEQU_12005 PEQU_32766 PEQU_23758 PEQU_37094 PEQU_10294 PEQU_29875 PEQU_27140 PEQU_10206 PEQU_12226 PEQU_09018 PEQU_10012 PEQU_11651 PEQU_21694 PEQU_27789 PEQU_24398
PEQU_25483 PEQU_18334 PEQU_03652 PEQU_11793 PEQU_03239 PEQU_41753 PEQU_31513 PEQU_00926 PEQU_25571 PEQU_34204 PEQU_02908 PEQU_25613 PEQU_12536 PEQU_05515 PEQU_39438 PEQU_08135 PEQU_32805 PEQU_36371 PEQU_00509 PEQU_06041 PEQU_35563 PEQU_07428 PEQU_09770 PEQU_11549 PEQU_34981
PEQU_12121 PEQU_30535 PEQU_28789 PEQU_32247 PEQU_15181 PEQU_19348 PEQU_00422 PEQU_28858 PEQU_20837 PEQU_40089 PEQU_13856 PEQU_05273 PEQU_07509 PEQU_39499 PEQU_06731 PEQU_11112 PEQU_17591 PEQU_05885 PEQU_26723 PEQU_34667 PEQU_31824 PEQU_35758 PEQU_04136 PEQU_39272 PEQU_21884
PEQU_08867 PEQU_19689 PEQU_32859 PEQU_20093 PEQU_02109 PEQU_19610 PEQU_16289 PEQU_20462 PEQU_09504 PEQU_26392 PEQU_23591 PEQU_15549 PEQU_14472 PEQU_00793 PEQU_17134 PEQU_33941 PEQU_12219 PEQU_35280 PEQU_39424 PEQU_07020 PEQU_25539 PEQU_34901 PEQU_28878 PEQU_41171 PEQU_16839
PEQU_22085 PEQU_09836 PEQU_15338 PEQU_29937 PEQU_38694 PEQU_39252 PEQU_15189 PEQU_22228 PEQU_38448 PEQU_34103 PEQU_36961 PEQU_40076 PEQU_08723 PEQU_23510 PEQU_02269 PEQU_04121 PEQU_13783 PEQU_32300 PEQU_06863 PEQU_06649 PEQU_26992 PEQU_11060 PEQU_07673 PEQU_02887 PEQU_03911
PEQU_01600 PEQU_16244 PEQU_35925 PEQU_13290 PEQU_28995 PEQU_07719 PEQU_26853 PEQU_09995 PEQU_05164 PEQU_29446 PEQU_05487 PEQU_11311 PEQU_40388 PEQU_40116 PEQU_22907 PEQU_38873 PEQU_02614 PEQU_13973 PEQU_34581 PEQU_13280 PEQU_10990 PEQU_28289 PEQU_05879 PEQU_07523 PEQU_30837
PEQU_05755 PEQU_07494 PEQU_28011 PEQU_20217 PEQU_31289 PEQU_41192 PEQU_23594 PEQU_04513 PEQU_12150 PEQU_00653 PEQU_24039 PEQU_38548 PEQU_01421 PEQU_04983 PEQU_32465 PEQU_11444 PEQU_20825 PEQU_14370 PEQU_07695 PEQU_41368 PEQU_35273 PEQU_05766 PEQU_16721 PEQU_08275 PEQU_32910
PEQU_40864 PEQU_24639 PEQU_09322 PEQU_00140 PEQU_00074 PEQU_08284 PEQU_18793 PEQU_28885 PEQU_28209 PEQU_02416 PEQU_40267 PEQU_19979 PEQU_08672 PEQU_21552 PEQU_10298 PEQU_16834 PEQU_20562 PEQU_14928 PEQU_00577 PEQU_23880 PEQU_02528 PEQU_28864 PEQU_04917 PEQU_40784 PEQU_31194
PEQU_06495 PEQU_18532 PEQU_04203 PEQU_09070 PEQU_35718 PEQU_31817 PEQU_08979 PEQU_12276 PEQU_00812 PEQU_36024 PEQU_05552 PEQU_37416 PEQU_26049 PEQU_04825 PEQU_11062 PEQU_29058 PEQU_01808 PEQU_34217 PEQU_08059 PEQU_11332 PEQU_04237 PEQU_14806 PEQU_27447 PEQU_21470 PEQU_14924
PEQU_09281 PEQU_11612 PEQU_01950 PEQU_19773 PEQU_01647 PEQU_16700 PEQU_23590 PEQU_03415 PEQU_31106 PEQU_04477 PEQU_39483 PEQU_10295 PEQU_22969 PEQU_35633 PEQU_25302 PEQU_12950 PEQU_07939 PEQU_00263 PEQU_22336 PEQU_08449 PEQU_11442 PEQU_40802 PEQU_38355 PEQU_06057 PEQU_30424
PEQU_04239 PEQU_20131 PEQU_18080 PEQU_36874 PEQU_39394 PEQU_34127 PEQU_11848 PEQU_09063 PEQU_39077 PEQU_13094 PEQU_04965 PEQU_15974 PEQU_41166 PEQU_36864 PEQU_29658 PEQU_14855 PEQU_24230 PEQU_18813 PEQU_27373 PEQU_36121 PEQU_18763 PEQU_22323 PEQU_16276 PEQU_06029 PEQU_07051
PEQU_21102 PEQU_14608 PEQU_15337 PEQU_08082 PEQU_11754 PEQU_16317 PEQU_03839 PEQU_35770 PEQU_31104 PEQU_11165 PEQU_07207 PEQU_40803 PEQU_03972 PEQU_26467 PEQU_13619 PEQU_05543 PEQU_20514 PEQU_17504 PEQU_28070 PEQU_01533 PEQU_41308 PEQU_40312 PEQU_39746 PEQU_02993 PEQU_08684
PEQU_31686 PEQU_15863 PEQU_07978 PEQU_19041 PEQU_13360 PEQU_20677 PEQU_07399 PEQU_06548 PEQU_02005 PEQU_04916 PEQU_17584 PEQU_28371 PEQU_21528 PEQU_29030 PEQU_24832 PEQU_41797 PEQU_34623 PEQU_01871 PEQU_07894 PEQU_00510 PEQU_06399 PEQU_12543 PEQU_16430 PEQU_11641 PEQU_42217
PEQU_12145 PEQU_41673 PEQU_15984 PEQU_21211 PEQU_18746 PEQU_27916 PEQU_01149 PEQU_00043 PEQU_37379 PEQU_39886 PEQU_40449 PEQU_29659 PEQU_36774 PEQU_23664 PEQU_02505 PEQU_19638 PEQU_05901 PEQU_20963 PEQU_03549 PEQU_16729 PEQU_11497 PEQU_06277 PEQU_29807 PEQU_12603 PEQU_02924
PEQU_36800 PEQU_00272 PEQU_24524 PEQU_09200 PEQU_02985 PEQU_40289 PEQU_40767 PEQU_11623 PEQU_18727 PEQU_05703 PEQU_32171 PEQU_12065 PEQU_03315 PEQU_26749 PEQU_24967 PEQU_36063 PEQU_26833 PEQU_29094 PEQU_40066 PEQU_25755 PEQU_13700 PEQU_32642 PEQU_32687 PEQU_39416 PEQU_10510
PEQU_18638 PEQU_15681 PEQU_04199 PEQU_05206 PEQU_11281 PEQU_17251 PEQU_24267 PEQU_26924 PEQU_16719 PEQU_05172 PEQU_39588 PEQU_38447 PEQU_35214 PEQU_15450 PEQU_25745 PEQU_03938 PEQU_38072 PEQU_22949 PEQU_23384 PEQU_02218 PEQU_23932 PEQU_02555 PEQU_32140 PEQU_11500 PEQU_12705
PEQU_29534 PEQU_14814 PEQU_03581 PEQU_10009 PEQU_06694 PEQU_40469 PEQU_07762 PEQU_21503 PEQU_39680 PEQU_18934 PEQU_20671 PEQU_13196 PEQU_35254 PEQU_23326 PEQU_13632 PEQU_20563 PEQU_27347 PEQU_13325 PEQU_20216 PEQU_30083 PEQU_33754 PEQU_27976 PEQU_30359 PEQU_17317 PEQU_38067
PEQU_08887 PEQU_33858 PEQU_10465 PEQU_12598 PEQU_05758 PEQU_11997 PEQU_19629 PEQU_07927 PEQU_14025 PEQU_07330 PEQU_17887 PEQU_10718 PEQU_06488 PEQU_05871 PEQU_39437 PEQU_33916 PEQU_13353 PEQU_03224 PEQU_14190 PEQU_35075 PEQU_12728 PEQU_04170 PEQU_34966 PEQU_33551 PEQU_10930
PEQU_10300 PEQU_13711 PEQU_25854 PEQU_11897 PEQU_01974 PEQU_16588 PEQU_20360 PEQU_09119 PEQU_15605 PEQU_34601 PEQU_03850 PEQU_00368 PEQU_34060 PEQU_41307 PEQU_06145 PEQU_22088 PEQU_30601 PEQU_39800 PEQU_01772 PEQU_05034 PEQU_23957 PEQU_21374 PEQU_07562 PEQU_07904 PEQU_08491
PEQU_15081 PEQU_05374 PEQU_18768 PEQU_00116 PEQU_17329 PEQU_19718 PEQU_35281 PEQU_04009 PEQU_02338 PEQU_40424 PEQU_14348 PEQU_24699 PEQU_28440 PEQU_12692 PEQU_28943 PEQU_12923 PEQU_13907 PEQU_35389 PEQU_10132 PEQU_01824 PEQU_01902 PEQU_24767 PEQU_05909 PEQU_02008 PEQU_06800
PEQU_39068 PEQU_33214 PEQU_06691 PEQU_38482 PEQU_35732 PEQU_27020 PEQU_18106 PEQU_32431 PEQU_31462 PEQU_11699 PEQU_12711 PEQU_40922 PEQU_11035 PEQU_38064 PEQU_06767 PEQU_13220 PEQU_38774 PEQU_06901 PEQU_31351 PEQU_08408 PEQU_06223 PEQU_08152 PEQU_17585 PEQU_03577 PEQU_18098
PEQU_07921 PEQU_38676 PEQU_21854 PEQU_09169 PEQU_14866 PEQU_08922 PEQU_29271 PEQU_33720 PEQU_09183 PEQU_05055 PEQU_07699 PEQU_00246 PEQU_00547 PEQU_21442 PEQU_27172 PEQU_32322 PEQU_33628 PEQU_12497 PEQU_20467 PEQU_24812 PEQU_39197 PEQU_35094 PEQU_08396 PEQU_24186 PEQU_23062
PEQU_19586 PEQU_06617 PEQU_03458 PEQU_04719 PEQU_14567 PEQU_17869 PEQU_26133 PEQU_14964 PEQU_07536 PEQU_31571 PEQU_10037 PEQU_02234 PEQU_00176 PEQU_17634 PEQU_28119 PEQU_20966 PEQU_09307 PEQU_11765 PEQU_22603 PEQU_21452 PEQU_40930 PEQU_21828 PEQU_28759 PEQU_08141 PEQU_12178
PEQU_08686 PEQU_25099 PEQU_05953 PEQU_05351 PEQU_19337 PEQU_03673 PEQU_15057 PEQU_33286 PEQU_17894 PEQU_28829 PEQU_07052 PEQU_12775 PEQU_08446 PEQU_17368 PEQU_22822 PEQU_01513 PEQU_15156 PEQU_16288 PEQU_30047 PEQU_11166 PEQU_13320 PEQU_16204 PEQU_16022 PEQU_12060 PEQU_37856
PEQU_01650 PEQU_20004 PEQU_37204 PEQU_00464 PEQU_06768 PEQU_03868 PEQU_00113 PEQU_30355 PEQU_19147 PEQU_14103 PEQU_14674 PEQU_32879 PEQU_20365 PEQU_02989 PEQU_41174 PEQU_01152 PEQU_09575 PEQU_08903 PEQU_30030 PEQU_35983 PEQU_02872 PEQU_07309 PEQU_34439 PEQU_13335 PEQU_32040
PEQU_26193 PEQU_10986 PEQU_01874 PEQU_19292 PEQU_07912 PEQU_22187 PEQU_40593 PEQU_11667 PEQU_17132 PEQU_09794 PEQU_01629 PEQU_00889 PEQU_11390 PEQU_17063 PEQU_36764 PEQU_37772 PEQU_02735 PEQU_26432 PEQU_17277 PEQU_29633 PEQU_36994 PEQU_31699 PEQU_30238 PEQU_03953 PEQU_17208
PEQU_32593 PEQU_10688 PEQU_17862 PEQU_36611 PEQU_17355 PEQU_28106 PEQU_17796 PEQU_02786 PEQU_12510 PEQU_27843 PEQU_29995 PEQU_06846 PEQU_04351 PEQU_06350 PEQU_17300 PEQU_28702 PEQU_21054 PEQU_08285 PEQU_38949 PEQU_32094 PEQU_30729 PEQU_17295 PEQU_27322 PEQU_05054 PEQU_26814
PEQU_07943 PEQU_34214 PEQU_41738 PEQU_36956 PEQU_38863 PEQU_35797 PEQU_19346 PEQU_14845 PEQU_23886 PEQU_01809 PEQU_03698 PEQU_17122 PEQU_09207 PEQU_15928 PEQU_01670 PEQU_30819 PEQU_12798 PEQU_23163 PEQU_11101 PEQU_13944 PEQU_04137 PEQU_19208 PEQU_21371 PEQU_39479 PEQU_26976
PEQU_33933 PEQU_39604 PEQU_03656 PEQU_36075 PEQU_31939 PEQU_00808 PEQU_00594 PEQU_01511 PEQU_12608 PEQU_24546 PEQU_26225 PEQU_31038 PEQU_18371 PEQU_12174 PEQU_41059 PEQU_30967 PEQU_27639 PEQU_29940 PEQU_16047 PEQU_33808 PEQU_01867 PEQU_14926 PEQU_04278 PEQU_05988 PEQU_00486
PEQU_38965 PEQU_14248 PEQU_17167 PEQU_13310 PEQU_28666 PEQU_03274 PEQU_03726 PEQU_26072 PEQU_29939 PEQU_40084 PEQU_06470 PEQU_31983 PEQU_03268 PEQU_24214 PEQU_12879 PEQU_31812 PEQU_05676 PEQU_37885 PEQU_35126 PEQU_20473 PEQU_13219 PEQU_03566 PEQU_10924 PEQU_10146 PEQU_29831
PEQU_12886 PEQU_32320 PEQU_32371 PEQU_12103 PEQU_42049 PEQU_05420 PEQU_07348 PEQU_17044 PEQU_16194 PEQU_38969 PEQU_17748 PEQU_03119 PEQU_00908 PEQU_03704 PEQU_20136 PEQU_02752 PEQU_11324 PEQU_30672 PEQU_27181 PEQU_12613 PEQU_41910 PEQU_04169 PEQU_18642 PEQU_01795 PEQU_33271
PEQU_24057 PEQU_26048 PEQU_12033 PEQU_29895 PEQU_16930 PEQU_08744 PEQU_09863 PEQU_16527 PEQU_17648 PEQU_05414 PEQU_10237 PEQU_21397 PEQU_04002 PEQU_42098 PEQU_32878 PEQU_35855 PEQU_38317 PEQU_02541 PEQU_03689 PEQU_16335 PEQU_17494 PEQU_12877 PEQU_13401 PEQU_12079 PEQU_41768
PEQU_02488 PEQU_23565 PEQU_06887 PEQU_18020 PEQU_34108 PEQU_38440 PEQU_14746 PEQU_41281 PEQU_02249 PEQU_28771 PEQU_39728 PEQU_14676 PEQU_10570 PEQU_06182 PEQU_09054 PEQU_18942 PEQU_08159 PEQU_14283 PEQU_41141 PEQU_20050 PEQU_17252 PEQU_03094 PEQU_22683 PEQU_30016 PEQU_35059
PEQU_05253 PEQU_10895 PEQU_21593 PEQU_41172 PEQU_20926 PEQU_14388 PEQU_10469 PEQU_11876 PEQU_37790 PEQU_04749 PEQU_26286 PEQU_12137 PEQU_17091 PEQU_16533 PEQU_18170 PEQU_14166 PEQU_32882 PEQU_05330 PEQU_06959 PEQU_36560 PEQU_19691 PEQU_19919 PEQU_11396 PEQU_06192 PEQU_13068
PEQU_04510 PEQU_34960 PEQU_08811 PEQU_01859 PEQU_03586 PEQU_29992 PEQU_16068 PEQU_05891 PEQU_39718 PEQU_30371 PEQU_10879 PEQU_33886 PEQU_06310 PEQU_26103 PEQU_40158 PEQU_42184 PEQU_02055 PEQU_09294 PEQU_28055 PEQU_42076 PEQU_23715 PEQU_29823 PEQU_37970 PEQU_14403 PEQU_02094
PEQU_27287 PEQU_40537 PEQU_03593 PEQU_34056 PEQU_12244 PEQU_35279 PEQU_36280 PEQU_36449 PEQU_06035 PEQU_14583 PEQU_03503 PEQU_03847 PEQU_24949 PEQU_25733 PEQU_27700 PEQU_07696 PEQU_15168 PEQU_12987 PEQU_18009 PEQU_12990 PEQU_15204 PEQU_13752 PEQU_26405 PEQU_34152 PEQU_38606
PEQU_08910 PEQU_04587 PEQU_12240 PEQU_13857 PEQU_19501 PEQU_40700 PEQU_12239 PEQU_25450 PEQU_03113 PEQU_30466 PEQU_19308 PEQU_41333 PEQU_00040 PEQU_00417 PEQU_16461 PEQU_12817 PEQU_04087 PEQU_18185 PEQU_03127 PEQU_27454 PEQU_28946 PEQU_07395 PEQU_26150 PEQU_05565 PEQU_39551
PEQU_21684 PEQU_04829 PEQU_29843 PEQU_26380 PEQU_05527 PEQU_02840 PEQU_07244 PEQU_03594 PEQU_39949 PEQU_39905 PEQU_37532 PEQU_38166 PEQU_01868 PEQU_17843 PEQU_37880 PEQU_17026 PEQU_27751 PEQU_30632 PEQU_09615 PEQU_25992 PEQU_08707 PEQU_09121 PEQU_38607 PEQU_06561 PEQU_19398
PEQU_24321 PEQU_16973 PEQU_10413 PEQU_12686 PEQU_18372 PEQU_04599 PEQU_31674 PEQU_27413 PEQU_41907 PEQU_12404 PEQU_26379 PEQU_20076 PEQU_08110 PEQU_15358 PEQU_21523 PEQU_12974 PEQU_41765 PEQU_23408 PEQU_11305 PEQU_41645 PEQU_07176 PEQU_35642 PEQU_26230 PEQU_26919 PEQU_02784
PEQU_21108 PEQU_33079 PEQU_17466 PEQU_13935 PEQU_01611 PEQU_35931 PEQU_21235 PEQU_33021 PEQU_23620 PEQU_04242 PEQU_11103 PEQU_03697 PEQU_41638 PEQU_10439 PEQU_40020 PEQU_13161 PEQU_31978 PEQU_31791 PEQU_02402 PEQU_15441 PEQU_10732 PEQU_29291 PEQU_11292 PEQU_10251 PEQU_10207
PEQU_11224 PEQU_07800 PEQU_15737 PEQU_01889 PEQU_13919 PEQU_31397 PEQU_15800 PEQU_16835 PEQU_34561 PEQU_38247 PEQU_20958 PEQU_14295 PEQU_40381 PEQU_12506 PEQU_06151 PEQU_41291 PEQU_12085 PEQU_04703 PEQU_03310 PEQU_24387 PEQU_07081 PEQU_22910 PEQU_28213 PEQU_22972 PEQU_24421
PEQU_38033 PEQU_00379 PEQU_06807 PEQU_30018 PEQU_13466 PEQU_33700 PEQU_28750 PEQU_37829 PEQU_22838 PEQU_09875 PEQU_15246 PEQU_15845 PEQU_27708 PEQU_08201 PEQU_28534 PEQU_19153 PEQU_21246 PEQU_39681 PEQU_08161 PEQU_41255 PEQU_38974 PEQU_09060 PEQU_36419 PEQU_14006 PEQU_20727
PEQU_18668 PEQU_31902 PEQU_08965 PEQU_26421 PEQU_07132 PEQU_22596 PEQU_25753 PEQU_06572 PEQU_17867 PEQU_39120 PEQU_15465 PEQU_24643 PEQU_18564 PEQU_40987 PEQU_21414 PEQU_17369 PEQU_01836 PEQU_01196 PEQU_00895 PEQU_36208 PEQU_09186 PEQU_26952 PEQU_41183 PEQU_09491 PEQU_24944
PEQU_10529 PEQU_00788 PEQU_17567 PEQU_07831 PEQU_35278 PEQU_05972 PEQU_18122 PEQU_05927 PEQU_06870 PEQU_41110 PEQU_41516 PEQU_28722 PEQU_15413 PEQU_35312 PEQU_00658 PEQU_20706 PEQU_02136 PEQU_34484 PEQU_11449 PEQU_24194 PEQU_17170 PEQU_03116 PEQU_07109 PEQU_10722 PEQU_11732
PEQU_05045 PEQU_02584 PEQU_07979 PEQU_29472 PEQU_06859 PEQU_35964 PEQU_36388 PEQU_13528 PEQU_09548 PEQU_22243 PEQU_07829 PEQU_05873 PEQU_15431 PEQU_19762 PEQU_21315 PEQU_29763 PEQU_09080 PEQU_14271 PEQU_32994 PEQU_34937 PEQU_16492 PEQU_35894 PEQU_10777 PEQU_15002 PEQU_13591
PEQU_18525 PEQU_16170 PEQU_12810 PEQU_26259 PEQU_22430 PEQU_10716 PEQU_28407 PEQU_07325 PEQU_21062 PEQU_00253 PEQU_06922 PEQU_27474 PEQU_26160 PEQU_13648 PEQU_05663 PEQU_26271 PEQU_13702 PEQU_32610 PEQU_04528 PEQU_15023 PEQU_04810 PEQU_29856 PEQU_20063 PEQU_02199 PEQU_01381
PEQU_17655 PEQU_06203 PEQU_11483 PEQU_03390 PEQU_22077 PEQU_25012 PEQU_03241 PEQU_15474 PEQU_15986 PEQU_01335 PEQU_06285 PEQU_03287 PEQU_07944 PEQU_10357 PEQU_22706 PEQU_18797 PEQU_15099 PEQU_13824 PEQU_17957 PEQU_00972 PEQU_30220 PEQU_03474 PEQU_16694 PEQU_01066 PEQU_34403
PEQU_38786 PEQU_02149 PEQU_15241 PEQU_37990 PEQU_00283 PEQU_07146 PEQU_11173 PEQU_03996 PEQU_26179 PEQU_01746 PEQU_06458 PEQU_39952 PEQU_42225 PEQU_20846 PEQU_26855 PEQU_28150 PEQU_25336 PEQU_28897 PEQU_07273 PEQU_09842 PEQU_01751 PEQU_18227 PEQU_03344 PEQU_02392 PEQU_39988
PEQU_11098 PEQU_21909 PEQU_41572 PEQU_30792 PEQU_22352 PEQU_10382 PEQU_30741 PEQU_06425 PEQU_23689 PEQU_08422 PEQU_05520 PEQU_12097 PEQU_24479 PEQU_10663 PEQU_06481 PEQU_07129 PEQU_40687 PEQU_20796 PEQU_16191 PEQU_38339 PEQU_34472 PEQU_34853 PEQU_34964 PEQU_20561 PEQU_06113
PEQU_15109 PEQU_13726 PEQU_24260 PEQU_33450 PEQU_08154 PEQU_38302 PEQU_26619 PEQU_16466 PEQU_14551 PEQU_25768 PEQU_18383 PEQU_39334 PEQU_18509 PEQU_07855 PEQU_04420 PEQU_09140 PEQU_32623 PEQU_14712 PEQU_08561 PEQU_26731 PEQU_00101 PEQU_10859 PEQU_05636 PEQU_26234 PEQU_19872
PEQU_03869 PEQU_29854 PEQU_12630 PEQU_21875 PEQU_01545 PEQU_19578 PEQU_02764 PEQU_28725 PEQU_11108 PEQU_17498 PEQU_00924 PEQU_28305 PEQU_07169 PEQU_08105 PEQU_13758 PEQU_18883 PEQU_33449 PEQU_29761 PEQU_04853 PEQU_15169 PEQU_07074 PEQU_16720 PEQU_13257 PEQU_25465 PEQU_08931
PEQU_04577 PEQU_41987 PEQU_01292 PEQU_02755 PEQU_15736 PEQU_14507 PEQU_11122 PEQU_37985 PEQU_03323 PEQU_16078 PEQU_02863 PEQU_20124 PEQU_20886 PEQU_21711 PEQU_20341 PEQU_01003 PEQU_30094 PEQU_28495 PEQU_09880 PEQU_33650 PEQU_31711 PEQU_38947 PEQU_31761 PEQU_14109 PEQU_12424
PEQU_23184 PEQU_14102 PEQU_24342 PEQU_29857 PEQU_14414 PEQU_41439 PEQU_11021 PEQU_13686 PEQU_07188 PEQU_15195 PEQU_23347 PEQU_11477 PEQU_36137 PEQU_11594 PEQU_22309 PEQU_18396 PEQU_10813 PEQU_40569 PEQU_11481 PEQU_01618 PEQU_08394 PEQU_29106 PEQU_39559 PEQU_42154 PEQU_27170
PEQU_26151 PEQU_20111 PEQU_05356 PEQU_25029 PEQU_24374 PEQU_42161 PEQU_12383 PEQU_29701 PEQU_40613 PEQU_07307 PEQU_18234

Regulon: PEQU_11711 targets
